Glycolysis / Gluconeogenesis in Deinococcus peraridilitoris DSM 19664
Subsystem of EMBL GEMs Deinococcus peraridilitoris DSM 19664, a genome-scale metabolic model of Deinococcus peraridilitoris DSM 19664. It holds 20 reactions and 37 genes.
The model file names no subsystems; reactions are grouped by the subsystem or pathway that their identifiers have in BiGG, VMH, KEGG or MetaCyc, so a group may be only a fragment of its pathway.

reaction | equation | compartment | EC | gene rule | PMID
Alcohol dehydrogenase (ethanol, NADP) | Ethanol + Nicotinamide adenine dinucleotide phosphate ⇌ Acetaldehyde + H+ + Nicotinamide adenine dinucleotide phosphate - reduced | cytosol | 1.1.1.1, 1.1.1.184, 1.1.1.2 | WP_015237319.1 | -
Enolase | D-Glycerate 2-phosphate ⇌ H2O + Phosphoenolpyruvate | cytosol | 4.2.1.11 | WP_015235750.1 | -
Pyruvate kinase | ADP + H+ + Phosphoenolpyruvate → ATP + Pyruvate | cytosol | 2.7.1.40 | WP_015234969.1 or WP_015235751.1 | -
Pyruvate dehydrogenase | Coenzyme A + Nicotinamide adenine dinucleotide + Pyruvate → Acetyl-CoA + CO2 + Nicotinamide adenine dinucleotide - reduced | cytosol | 2.3.1.12 | (WP_015235039.1 and WP_015236539.1 and WP_015236540.1) or (WP_015236539.1 and WP_015236540.1 and WP_041230692.1) or (WP_015231465.1 and WP_015234738.1 and WP_015234740.1 and WP_015235042.1) | -
Glycine-cleavage complex | Nicotinamide adenine dinucleotide + Dihydrolipolprotein → H+ + Nicotinamide adenine dinucleotide - reduced + Lipoylprotein | cytosol | 1.8.1.4 | WP_015231465.1 or WP_015235039.1 or WP_083865703.1 | -
Hexokinase (D-glucose:ATP) | ATP + D-Glucose → ADP + D-Glucose 6-phosphate + H+ | cytosol | 2.7.1.2 | WP_015231231.1 or WP_015231641.1 or WP_015233966.1 | -
Glucose-6-phosphate isomerase | D-Glucose 6-phosphate ⇌ D-Fructose 6-phosphate | cytosol | 5.3.1.9 | WP_015234227.1 | -
Phosphofructokinase | ATP + D-Fructose 6-phosphate → ADP + D-Fructose 1,6-bisphosphate + H+ | cytosol | 2.7.1.11 | WP_015235697.1 or WP_083865715.1 | -
Fructose-bisphosphate aldolase | D-Fructose 1,6-bisphosphate ⇌ Dihydroxyacetone phosphate + Glyceraldehyde 3-phosphate | cytosol | 4.1.2.13 | WP_015235686.1 | -
Triose-phosphate isomerase | Dihydroxyacetone phosphate ⇌ Glyceraldehyde 3-phosphate | cytosol | 5.3.1.1 | WP_015237413.1 or WP_015237414.1 | -
Glyceraldehyde-3-phosphate dehydrogenase | Glyceraldehyde 3-phosphate + Nicotinamide adenine dinucleotide + Phosphate ⇌ 3-Phospho-D-glyceroyl phosphate + H+ + Nicotinamide adenine dinucleotide - reduced | cytosol | 1.2.1.59 | WP_015237415.1 | -
Phosphoglycerate kinase | 3-Phospho-D-glycerate + ATP ⇌ 3-Phospho-D-glyceroyl phosphate + ADP | cytosol | 2.7.2.3 | WP_015237414.1 | -
Fructose-bisphosphatase | D-Fructose 1,6-bisphosphate + H2O → D-Fructose 6-phosphate + Phosphate | cytosol | 3.1.3.11 | WP_015236847.1 or WP_015237282.1 | -
PEPCK re | GTP + Oxaloacetate → CO2 + GDP + Phosphoenolpyruvate | cytosol | 4.1.1.32 | WP_015237467.1 | -
Phosphoglycerate mutase | D-Glycerate 2-phosphate ⇌ 3-Phospho-D-glycerate | cytosol | 5.4.2.12 | WP_015234040.1 or WP_015234995.1 or WP_015235554.1 or WP_015236541.1 | -
1,4-alpha-glucan branching enzyme (glycogen -> bglycogen) | Glycogen → Branching glycogen | cytosol | 2.4.1.18 | WP_015237223.1 | -
Glycogen debranching enzyme (bglycogen -> glycogen) | Branching glycogen → Glycogen | cytosol | 2.4.1.18 | WP_015237315.1 | -
Glycogen phosphorylase | Glycogen + Phosphate → D-Glucose 1-phosphate | cytosol | - | WP_015234296.1 or WP_015237223.1 | -
Glucose-1-phosphate adenylyltransferase | ATP + D-Glucose 1-phosphate + H+ → ADPglucose + Diphosphate | cytosol | 2.7.7.27 | WP_015234595.1 or WP_015237265.1 | -
Glycogen synthase (ADPGlc) | ADPglucose → ADP + Glycogen + H+ | cytosol | 2.4.1.21 | WP_015236911.1 or WP_015237461.1 | -